Acetyl-CoA biosynthesis in Mycoplasmopsis bovigenitalium 51080

Class: Metabolic intermediate biosynthesis. Proteins placed by automatic annotation (unreviewed entries).

Sub-pathway: acetyl-CoA from acetate
Step 1 of 2: acetate kinase (EC 2.7.2.1). Genes: ackA-2 (MBVG_4130, N9TTS9), ackA-1 (MBVG_1770, N9VEM5)
  acetate + ATP = acetyl phosphate + ADP [RHEA:11352]
